Acarbose and validamycin biosynthesis - Roseicyclus marinus
KEGG pathway rmai00525
Organism: Roseicyclus marinus (Prokaryotes > Bacteria > Alphaproteobacteria > Roseicyclus)
Derived from the reference map by orthology, which does not show that the pathway is active here.
Class: Metabolism > Biosynthesis of other secondary metabolites

Reactions:
D-Glucose 1-phosphate => dTDP-glucose. dTTP + D-Glucose 1-phosphate <=> Diphosphate + dTDP-glucose (R02328, EC 2.7.7.24). Catalysed by glucose-1-phosphate thymidylyltransferase: rfbA (MACH21_31030).
dTDP-glucose => dTDP-4-oxo-6-deoxy-D-glucose. dTDP-glucose <=> dTDP-4-oxo-6-deoxy-D-glucose + H2O (R06513, EC 4.2.1.46). Catalysed by dTDP-glucose 4,6-dehydratase: rfbB (MACH21_31060).
